7,8-dihydroneopterin triphosphate biosynthesis in Dothidotthia symphoricarpi CBS 119687

Class: Cofactor biosynthesis. Proteins placed by automatic annotation (unreviewed entries).

Other members. Genes: P153DRAFT_370093 (A0A6A6A4B2)
